Organism: Panicum hallii
Source: MapMan bin assignment (PLAZA 5.0)

Genes assigned to this bin (1):
- Pahal.9G422700

MapMan bin: Protein homeostasis > ubiquitin-proteasome system > membrane-associated protein degradation > ER-associated protein degradation (ERAD) > substrate processing > E4 multiubiquitination enzyme (UFD2)
Identifier: 19.2.4.2.3.1
Parent bin: Protein homeostasis > ubiquitin-proteasome system > membrane-associated protein degradation > ER-associated protein degradation (ERAD) > substrate processing
